Glycolysis in Emiliania huxleyi CCMP1516

Class: Carbohydrate degradation. Proteins placed by automatic annotation (unreviewed entries).

Sub-pathway: D-glyceraldehyde 3-phosphate and glycerone phosphate from D-glucose
Step 1 of 4: hexokinase (EC 2.7.1.1); glucokinase (EC 2.7.1.2). Genes: EMIHUDRAFT_428156 (A0A0D3IF29), EMIHUDRAFT_460333 (A0A0D3KYF2)
  D-glucose + ATP = D-glucose 6-phosphate + ADP + H(+) [RHEA:17825]
  a D-hexose + ATP = a D-hexose 6-phosphate + ADP + H(+) [RHEA:22740]
  D-fructose + ATP = D-fructose 6-phosphate + ADP + H(+) [RHEA:16125]
Step 2 of 4: glucose-6-phosphate isomerase (EC 5.3.1.9). Genes: pgi (A0A0D3IJL1)
  alpha-D-glucose 6-phosphate = beta-D-fructose 6-phosphate [RHEA:11816]
Step 3 of 4: diphosphate--fructose-6-phosphate 1-phosphotransferase (EC 2.7.1.90). Genes: EMIHUDRAFT_427530 (A0A0D3IYF9)
  beta-D-fructose 6-phosphate + diphosphate = beta-D-fructose 1,6-bisphosphate + phosphate + H(+) [RHEA:13613]
Step 3 of 4: 6-phosphofructokinase (EC 2.7.1.11). Genes: EMIHUDRAFT_67580 (A0A0D3IH68)
  beta-D-fructose 6-phosphate + ATP = beta-D-fructose 1,6-bisphosphate + ADP + H(+) [RHEA:16109]
Step 4 of 4: fructose-bisphosphate aldolase (EC 4.1.2.13). Genes: EMIHUDRAFT_372559 (A0A0D3HZP1), EMIHUDRAFT_446487 (A0A0D3I5U9), EMIHUDRAFT_308857 (A0A0D3I700), EMIHUDRAFT_436550 (A0A0D3IYG9), EMIHUDRAFT_254913 (A0A0D3JJD4), EMIHUDRAFT_236947 (A0A0D3JRU9), EMIHUDRAFT_418341 (A0A0D3K4Z7), EMIHUDRAFT_203188 (A0A0D3K5Q1)
  beta-D-fructose 1,6-bisphosphate = D-glyceraldehyde 3-phosphate + dihydroxyacetone phosphate [RHEA:14729]

Sub-pathway: D-glyceraldehyde 3-phosphate from glycerone phosphate
Step 1 of 1: triose-phosphate isomerase (EC 5.3.1.1). Genes: EMIHUDRAFT_446527 (A0A0D3I4U2), EMIHUDRAFT_438339 (A0A0D3IAX7), EMIHUDRAFT_68485 (A0A0D3JLU8)
  D-glyceraldehyde 3-phosphate = dihydroxyacetone phosphate [RHEA:18585]

Sub-pathway: pyruvate from D-glyceraldehyde 3-phosphate
Step 2 of 5: phosphoglycerate kinase (EC 2.7.2.3). Genes: EMIHUDRAFT_107385 (A0A0D3I1N2), EMIHUDRAFT_45969 (A0A0D3ILH1), EMIHUDRAFT_442739 (A0A0D3K1B9), EMIHUDRAFT_63832 (A0A0D3K2S1), EMIHUDRAFT_72672 (A0A0D3K3E8), EMIHUDRAFT_365175 (A0A0D3K576), EMIHUDRAFT_417537 (A0A0D3KSU4)
  (2R)-3-phosphoglycerate + ATP = (2R)-3-phospho-glyceroyl phosphate + ADP [RHEA:14801]
Step 5 of 5: pyruvate kinase (EC 2.7.1.40). Genes: EMIHUDRAFT_439215 (A0A0D3HZI7), EMIHUDRAFT_63332 (A0A0D3KEU7), EMIHUDRAFT_70323 (A0A0D3KPW6), EMIHUDRAFT_433474 (A0A0D3KV94)
  pyruvate + ATP = phosphoenolpyruvate + ADP + H(+) [RHEA:18157]

Not placed at a step:
Other members. Genes: EMIHUDRAFT_47625 (A0A0D3I2J9), EMIHUDRAFT_438851 (A0A0D3I3X8), EMIHUDRAFT_453502 (A0A0D3I494), EMIHUDRAFT_465926 (A0A0D3I4F1), EMIHUDRAFT_121249 (A0A0D3I5V0), EMIHUDRAFT_213013 (A0A0D3INI3), EMIHUDRAFT_104019 (A0A0D3INL4), EMIHUDRAFT_445376 (A0A0D3IZB0), EMIHUDRAFT_632013 (A0A0D3J074), EMIHUDRAFT_255542 (A0A0D3J9H4), EMIHUDRAFT_435848 (A0A0D3JAE3), EMIHUDRAFT_463183 (A0A0D3JW44), EMIHUDRAFT_100158 (A0A0D3JW99), EMIHUDRAFT_122981 (A0A0D3K9U8), EMIHUDRAFT_56895 (A0A0D3KG23), EMIHUDRAFT_290046 (A0A0D3KTT0), EMIHUDRAFT_420746 (A0A0D3KUH2)
